# Acylcarnitine (10Z)-12-Hydroxyhexadecenoylcarnitine (SMP0124269, PW125725)

Organism: Homo sapiens
Category: Metabolite Pathway / Metabolic

## Reactions among these elements
1. Malonyl-CoA => Acetyl-CoA + Carbon dioxide; enzyme: Malonyl-CoA decarboxylase, mitochondrial (MLYCD)
2. Acetyl-CoA + L-Carnitine <=> L-Acetylcarnitine + Coenzyme A; enzyme: Carnitine O-acetyltransferase (CRAT)
3. L-Acetylcarnitine + L-Carnitine => Acetyl-CoA + Coenzyme A; enzyme: Carnitine O-acetyltransferase (CRAT)
4. Acetyl-CoA => Malonyl-CoA; enzyme: Acetyl-CoA carboxylase 1 (ACACA)

## Proteins
Carnitine O-palmitoyltransferase 1, liver isoform (CPT1A, P50416); Long-chain fatty acid transport protein 1 (SLC27A1, Q6PCB7); Mitochondrial carnitine/acylcarnitine carrier protein (SLC25A20, O43772); Long-chain-fatty-acid--CoA ligase 1 (ACSL1, P33121); Acetyl-CoA carboxylase 1 (ACACA, Q13085); Malonyl-CoA decarboxylase, mitochondrial (MLYCD, O95822); Carnitine O-palmitoyltransferase 2, mitochondrial (CPT2, P23786); Carnitine O-acetyltransferase (CRAT, P43155); Transporter

## Genes in the diagram
SLC22A5

## Compounds and other labels in the diagram
Acetyl-CoA; Adenosine monophosphate; Adenosine triphosphate; Biotin; Carbon dioxide; Coenzyme A; Fatty Acids; L-Acetylcarnitine; L-Carnitine; Magnesium; Malonyl-CoA; Manganese; Pyrophosphate

## Description
(10Z)-12-Hydroxyhexadecenoylcarnitine is an acylcarnitine. The general role of acylcarnitines is to transport acyl-groups, organic acids and fatty acids, from the cytoplasm into the mitochondria so that they can be broken down to produce energy. As part of this process, (10Z)-12-hydroxyhexadecenoic acid is first transported into the cell via the long-chain fatty acid transport protein 1 (FATP1). Once inside the cell it undergoes a reaction to form an acyl-CoA derivative called (10Z)-12-hydroxyhexadecenoyl-CoA. This reaction is facilitated by the long-chain fatty-acid CoA ligase 1 protein, which adds a CoA moiety to appropriate acyl groups. Many acyl-CoA groups will then further react with other zwitterionic compounds such as carnitine (to form acylcarnitines) and amino acids (to form acyl amides). The carnitine needed to form acylcarnitines inside the cell is transported into the cell by the organic cation/carnitine transporter 2. In forming an acylcarnitine derivative, (10Z)-12-hydroxyhexadecenoyl-CoA reacts with L-carnitine to form (10Z)-12-hydroxyhexadecenoylcarnitine. This reaction is catalyzed by carnitine O-palmitoyltransferase. This enzyme resides in the mitochondrial outer membrane. While this reaction takes place, the (10Z)-12-hydroxyhexadecenoylcarnitine is moved into the mitochondrial intermembrane space. Following the reaction, the newly synthesized acylcarnitine is transported into the mitochondrial matrix by a mitochondrial carnitine/acylcarnitine carrier protein found in the mitochondrial inner membrane. Once in the matrix, (10Z)-12-hydroxyhexadecenoylcarnitine can react with the carnitine O-palmitoyltransferase 2 enzyme found in the mitochondrial inner membrane to once again form (10Z)-12-hydroxyhexadecenoyl-CoA and L-carnitine. (10Z)-12-Hydroxyhexadecenoyl-CoA then enters into the mitochondrial beta-oxidation pathway to form aceytl-CoA. Acetyl-CoA can go on to enter the TCA cycle, or it can react with L-carnitine to form L-acetylcarnitine in a reaction catalyzed by Carnitine O-acetyltransferase. This reaction can occur in both directions, and L-acetylcarnitine and CoA can react to form acetyl-CoA and L-carnitine in certain circumstances. Finally, acetyl-CoA in the cytosol can be catalyzed by acetyl-CoA carboxylase 1 to form malonyl-CoA, which inhibits the action of carnitine O-palmitoyltransferase 1, thereby preventing (10Z)-12-hydroxyhexadecenoylcarnitine from forming and thereby preventing it from being transported into the mitochondria.

## References
PMID 1607358, PMID 8584017, PMID 14702039, PMID 12189492, PMID 7892212